EMBL GEMs Mesorhizobium australicum B5P: Nucleotides
Organism: Mesorhizobium australicum B5P
4 reactions and 3 genes.
The model file names no subsystems; reactions are grouped by the subsystem or pathway that their identifiers have in BiGG, VMH, KEGG or MetaCyc, so a group may be only a fragment of its pathway.

1. Adenylate kinase (d form) (ADKd)
   DAMP + DATP <-> 2 DADP  (cytosol)
   Genes: WP_085465126.1

2. Adenylate kinase (CPK1)
   CMP + CTP <-> 2 CDP  (cytosol)
   Genes: WP_085465126.1

3. Adenylate kinase (CYTK2_1)
   CTP + DCMP <-> CDP + DCDP  (cytosol)
   Genes: WP_085465126.1

4. Sulfate adenylyltransferase (SADT), EC 2.7.7.4
   ATP + H+ + Sulfate -> Adenosine 5'-phosphosulfate + Diphosphate  (cytosol)
   Genes: WP_085464555.1 and WP_085464556.1